A KEGG organism pathway
Organism: Pseudomonas fragi (Prokaryotes > Bacteria > other Gammaproteobacteria > Pseudomonas)
The steps and any description are KEGG's general ones. This genome's genes are matched to them by orthology.
Only part of this genome's gene assignments is listed here.

[Genes]
AV641_01645: aromatic ring-opening dioxygenase LigA [K01972; EC 6.5.1.2]
AV641_08350: DNA ligase (NAD(+)) LigA [K01972; EC 6.5.1.2]
AV641_20670: replicative DNA helicase [K02314; EC 5.6.2.3]
AV641_02175: DNA primase [K02316; EC 2.7.7.101]
AV641_00755: DNA polymerase I [K02335; EC 2.7.7.7]
AV641_17865: DNA polymerase III subunit alpha [K02337; EC 2.7.7.7]
AV641_00010: DNA polymerase III subunit beta [K02338; EC 2.7.7.7]
AV641_18380: DNA polymerase III subunit chi [K02339; EC 2.7.7.7]
AV641_03010: DNA polymerase III subunit delta [K02340; EC 2.7.7.7]
AV641_06630: DNA polymerase III subunit delta' [K02341; EC 2.7.7.7]
AV641_01960: DNA polymerase III subunit epsilon [K02342; EC 2.7.7.7]
AV641_03340: DNA polymerase III subunit epsilon [K02342; EC 2.7.7.7]
AV641_16275: DNA polymerase III subunit epsilon [K02342; EC 2.7.7.7]
AV641_02695: single-stranded DNA-binding protein [K03111]
AV641_12670: single-stranded DNA-binding protein [K03111]
rnhA (AV641_16280): ribonuclease H [K03469; EC 3.1.26.4]
rnhB (AV641_17870): ribonuclease HII [K03470; EC 3.1.26.4]

The pathway described above: DNA replication - Pseudomonas fragi
KEGG pathway pfz03030
Class: Genetic Information Processing > Replication and repair
